Protoporphyrin-IX biosynthesis in Celeribacter indicus

Class: Porphyrin-containing compound metabolism. Proteins placed by automatic annotation (unreviewed entries).

Sub-pathway: 5-aminolevulinate from glycine
Step 1 of 1: 5-aminolevulinate synthase (EC 2.3.1.37). Genes: P73_2911 (A0A0B5E3H5)
  succinyl-CoA + glycine + H(+) = 5-aminolevulinate + CO2 + CoA [RHEA:12921]

Sub-pathway: coproporphyrinogen-III from 5-aminolevulinate
Step 1 of 4: porphobilinogen synthase (EC 4.2.1.24). Genes: P73_2538 (A0A0B5DV24)
  2 5-aminolevulinate = porphobilinogen + 2 H2O + H(+) [RHEA:24064]
Step 2 of 4: hydroxymethylbilane synthase (EC 2.5.1.61). Genes: hemC (P73_4191, A0A0B5E781)
  4 porphobilinogen + H2O = hydroxymethylbilane + 4 NH4(+) [RHEA:13185]
Step 4 of 4: uroporphyrinogen decarboxylase (EC 4.1.1.37). Genes: hemE (P73_4192, A0A0B5E9A3)
  uroporphyrinogen III + 4 H(+) = coproporphyrinogen III + 4 CO2 [RHEA:19865]

Sub-pathway: protoporphyrinogen-IX from coproporphyrinogen-III (AdoMet route)
Step 1 of 1: coproporphyrinogen dehydrogenase (EC 1.3.98.3). Genes: P73_4189 (A0A0B5E0U3)
  coproporphyrinogen III + 2 S-adenosyl-L-methionine = protoporphyrinogen IX + 2 5'-deoxyadenosine + 2 L-methionine + 2 CO2 [RHEA:15425]

Sub-pathway: protoporphyrin-IX from protoporphyrinogen-IX
Step 1 of 1. Genes: P73_0208 (A0A0B5DMR1)
  protoporphyrinogen IX + 3 A = protoporphyrin IX + 3 AH2 [RHEA:62000]
